Anaplerotic Reactions in Bacillus halosaccharovorans DSM 25387
Subsystem of EMBL GEMs Bacillus halosaccharovorans DSM 25387, a genome-scale metabolic model of Bacillus halosaccharovorans DSM 25387. It holds 7 reactions and 9 genes.
The model file names no subsystems; reactions are grouped by the subsystem or pathway that their identifiers have in BiGG, VMH, KEGG or MetaCyc, so a group may be only a fragment of its pathway.

reaction | equation | compartment | EC | gene rule | PMID
Isocitrate lyase | Isocitrate -> Glyoxylate + Succinate | cytosol | 4.1.3.1 | WP_078435659.1 | -
Malic enzyme (NAD) | L-Malate + NAD+ -> CO2 + NADH + Pyruvate | cytosol | 1.1.1.39 | WP_078435121.1 | -
Malic enzyme (NADP) | L-Malate + NADP+ -> CO2 + NADPH + Pyruvate | cytosol | 1.1.1.40 | WP_078432355.1 or WP_078434503.1 or WP_078435121.1 | -
Inorganic diphosphatase | H2O + Diphosphate -> H+ + 2 Phosphate | cytosol | 3.6.1.1 | WP_078432349.1 or WP_078432950.1 or WP_078435331.1 | -
Inorganic triphosphatase | H2O + Inorganic triphosphate -> H+ + Phosphate + Diphosphate | cytosol | 3.6.1.25 | WP_078435331.1 | -
Phosphoenolpyruvate carboxylase | CO2 + H2O + Phosphoenolpyruvate -> H+ + Oxaloacetate + Phosphate | cytosol | 4.1.1.31 | WP_078434763.1 | -
Phosphoenolpyruvate carboxykinase | ATP + Oxaloacetate -> ADP + CO2 + Phosphoenolpyruvate | cytosol | 4.1.1.49 | WP_078432262.1 | -